One subsystem of 16bestgem Ectocarpus fasciculatus MALE, a genome-scale metabolic model of Ectocarpus fasciculatus: 3 reactions and 8 genes.

reaction | equation | compartment | EC | gene rule | PMID
4-Hydroxyphenylpyruvate:oxygen oxidoreductase | 3-(4-hydroxyphenyl)pyruvate + dioxygen -> CO2 + homogentisate | cytosol | - | (E_fasciculatus_M_contig34_11055_1) or (E_fasciculatus_M_contig24_8022_1 and E_fasciculatus_M_contig154_4197_1 and E_fasciculatus_M_contig154_4196_1) or (E_fasciculatus_M_contig154_4196_1) or (E_fasciculatus_M_contig154_4197_1) or (E_fasciculatus_M_contig24_8022_1 and E_fasciculatus_M_contig154_4196_1) or (E_fasciculatus_M_contig24_8022_1) or (E_fasciculatus_M_contig114_1693_1) | -
all-trans-nonaprenyl-diphosphate:homogentisate nonaprenyltransferase(decarboxylating) | all-trans-nonaprenyl diphosphate + homogentisate + H+ -> 2-methyl-6-all-trans-nonaprenyl-1,4-benzoquinol + CO2 + diphosphate | cytosol | - | E_fasciculatus_M_contig163_4664_1 | -
RXN-2762 | S-adenosyl-L-methionine + 2-methyl-6-all-trans-nonaprenyl-1,4-benzoquinol -> plastoquinol-9 + S-adenosyl-L-homocysteine + H+ | cytosol | - | (E_fasciculatus_M_contig68_16319_1) or (E_fasciculatus_M_contig52_14401_1) | -

Subsystem: plastoquinol-9 biosynthesis I